Phenylalanine, tyrosine and tryptophan biosynthesis - Actinobacillus arthritidis
KEGG pathway aart00400
Organism: Actinobacillus arthritidis (Prokaryotes > Bacteria > other Gammaproteobacteria > Actinobacillus)
Genes are placed on KEGG's reference pathway by orthology. The organism may not use every step.
Class: Metabolism > Amino acid metabolism

Shikimate pathway, phosphoenolpyruvate + erythrose-4P => chorismate (module M00022, partly present):
1. Phosphoenolpyruvate + D-Erythrose 4-phosphate => 2-Dehydro-3-deoxy-D-arabino-heptonate 7-phosphate. Phosphoenolpyruvate + D-Erythrose 4-phosphate + H2O <=> 2-Dehydro-3-deoxy-D-arabino-heptonate 7-phosphate + Orthophosphate (R01826, EC 2.5.1.54). Catalysed by 3-deoxy-7-phosphoheptulonate synthase: NYR89_01405, aroG (NYR89_03435).
2. 2-Dehydro-3-deoxy-D-arabino-heptonate 7-phosphate => 3-Dehydroquinate. Reaction R03083. No gene is listed for this step.
3. 3-Dehydroquinate <=> 3-Dehydroshikimate. 3-Dehydroquinate <=> 3-Dehydroshikimate + H2O (R03084, EC 4.2.1.10). Catalysed by 3-dehydroquinate dehydratase II: aroQ (NYR89_10770).
4. 3-Dehydroshikimate <=> Shikimate. Shikimate + NADP+ <=> 3-Dehydroshikimate + NADPH + H+ (R02413, EC 1.1.1.25). Catalysed by shikimate dehydrogenase: aroE (NYR89_00795).
5. Shikimate => Shikimate 3-phosphate. ATP + Shikimate <=> ADP + Shikimate 3-phosphate (R02412, EC 2.7.1.71). Catalysed by shikimate kinase: aroK (NYR89_01330).
6. Shikimate 3-phosphate <=> 5-O-(1-Carboxyvinyl)-3-phosphoshikimate. Reaction R03460. No gene is listed for this step.
7. 5-O-(1-Carboxyvinyl)-3-phosphoshikimate => Chorismate. 5-O-(1-Carboxyvinyl)-3-phosphoshikimate <=> Chorismate + Orthophosphate (R01714, EC 4.2.3.5). Catalysed by chorismate synthase: aroC (NYR89_03255).

Phenylalanine biosynthesis, chorismate => phenylpyruvate => phenylalanine (module M00024, partly present):
1. Chorismate <=> Prephenate (R01715, EC 5.4.99.5). Catalysed by chorismate mutase / prephenate dehydratase: NYR89_05930; chorismate mutase / prephenate dehydrogenase: tyrA (NYR89_01400).
2. Prephenate => Phenylpyruvate. Prephenate <=> Phenylpyruvate + H2O + CO2 (R01373, EC 4.2.1.51). Catalysed by chorismate mutase / prephenate dehydratase: NYR89_05930.
3. Phenylpyruvate <=> L-Phenylalanine. L-Phenylalanine + 2-Oxoglutarate <=> Phenylpyruvate + L-Glutamate (R00694, EC 2.6.1.1, 2.6.1.9). Catalysed by aspartate aminotransferase: NYR89_03620; histidinol-phosphate aminotransferase: hisC (NYR89_03840), hisC (NYR89_06745).

Tyrosine biosynthesis, chorismate => HPP => tyrosine (module M00025, partly present):
1. Chorismate <=> Prephenate. Reaction R01715 (NYR89_05930, tyrA), as in step 1 of module M00024.
2. Prephenate <=> 3-(4-Hydroxyphenyl)pyruvate. Prephenate + NAD+ <=> 3-(4-Hydroxyphenyl)pyruvate + CO2 + NADH + H+ (R01728, EC 1.3.1.12). Catalysed by chorismate mutase / prephenate dehydrogenase: tyrA.
3. 3-(4-Hydroxyphenyl)pyruvate <=> L-Tyrosine. L-Tyrosine + 2-Oxoglutarate <=> 3-(4-Hydroxyphenyl)pyruvate + L-Glutamate (R00734, EC 2.6.1.1, 2.6.1.9). Catalysed by aspartate aminotransferase: NYR89_03620; histidinol-phosphate aminotransferase: hisC.

Further reactions:
* Chorismate => Anthranilate. Chorismate + Ammonia <=> Anthranilate + Pyruvate + H2O (R00985, EC 4.1.3.27). Catalysed by anthranilate synthase component I: NYR89_00860; anthranilate synthase component II: NYR89_00855.
* Chorismate => Anthranilate. Chorismate + L-Glutamine <=> Anthranilate + Pyruvate + L-Glutamate (R00986, EC 4.1.3.27). Catalysed by anthranilate synthase component I: NYR89_00860; anthranilate synthase component II: NYR89_00855.
* Indoleglycerol phosphate <=> L-Tryptophan. L-Serine + Indoleglycerol phosphate <=> L-Tryptophan + D-Glyceraldehyde 3-phosphate + H2O (R02722, EC 4.2.1.20). Catalysed by tryptophan synthase alpha chain: trpA (NYR89_04365); tryptophan synthase beta chain: trpB (NYR89_04370).
* L-Arogenate => L-Phenylalanine. L-Arogenate <=> L-Phenylalanine + H2O + CO2 (R00691, EC 4.2.1.51). Catalysed by chorismate mutase / prephenate dehydratase: NYR89_05930.
* Indoleglycerol phosphate <=> Indole. Indoleglycerol phosphate <=> Indole + D-Glyceraldehyde 3-phosphate (R02340, EC 4.2.1.20). Catalysed by tryptophan synthase alpha chain: trpA; tryptophan synthase beta chain: trpB.
* Indole => L-Tryptophan. L-Serine + Indole <=> L-Tryptophan + H2O (R00674, EC 4.2.1.20). Catalysed by tryptophan synthase alpha chain: trpA; tryptophan synthase beta chain: trpB.
